Organism: Halostagnicola larsenii XH-48, genome GCF_000517625.1 (Euryarchaeota); 9 of 11 orthologous groups of one pathway present.

- Cdd, Cytidine deaminase (COG0295; EC 3.5.4.5): HALLA_RS09905 (WP_049953199.1, 130 aa)
- SsnA, Cytosine deaminase (COG0402; EC 3.5.4.1): HALLA_RS02695 (WP_049951943.1, 452 aa), HALLA_RS06495 (WP_049952626.1, 442 aa), HALLA_RS07625 (WP_049952791.1, 340 aa), HALLA_RS13275 (WP_049953805.1, 432 aa), HALLA_RS14245 (WP_049954175.1, 432 aa)
- Upp, Uracil phosphoribosyltransferase (COG0035; EC 2.4.2.9): HALLA_RS14005 (WP_049953932.1, 225 aa)
- Udk, Uridine kinase (COG0572; EC 2.7.1.48): HALLA_RS18850 (WP_049955050.1, 234 aa)
- NrdB, Ribonucleotide reductase beta subunit (COG0208; EC 1.17.4.1): HALLA_RS17650 (WP_049954803.1, 310 aa)
- NrdA, Ribonucleotide reductase alpha subunit (COG0209; EC 1.17.4.1): HALLA_RS09260 (WP_049953087.1, 1039 aa)
- Tdk, Thymidine kinase (COG1435; EC 2.7.1.21): HALLA_RS08375 (WP_049952923.1, 194 aa)
- Udp, Uridine phosphorylase (COG2820; EC 2.4.2.3): HALLA_RS02200 (WP_049951857.1, 242 aa), HALLA_RS09920 (WP_049953202.1, 273 aa)
- URH1, Pyrimidine-specific ribonucleoside hydrolase (COG1957; EC 3.2.2.8): HALLA_RS03260 (WP_049952043.1, 318 aa), HALLA_RS06255 (WP_049952578.1, 326 aa)
Not found in this genome: PyrR (COG2065), DeoA (COG0213)

Pathway or system: Pyrimidine salvage.
